gibberellin biosynthesis II (early C-3 hydroxylation)

Organism: Sphagnum fallax
Source: SfallaxCyc enzyme list, placed on PMN pathways by enzyme name (computationally predicted pathway/genome database)

Steps:
1. gibberellin A12 + 2-oxoglutarate + dioxygen => gibberellin A14 + succinate + CO2 (EC 1.14.11; RXN-6544)
   no enzyme is linked to this step in the database
2. gibberellin A14 + dioxygen + 2-oxoglutarate => gibberellin A37 + CO2 + succinate (EC 1.14.11; RXN-7589)
   enzyme: (gibberellin-14), 2-oxoglutarate:oxygen oxidoreductase, encoded by Sphfalx13G007800, Sphfalx10G083500, Sphfalx11G056700
3. gibberellin A15 (open lactone form) + 2-oxoglutarate + dioxygen => gibberellin A37 + succinate + CO2 (EC 1.14.11; RXN-6522)
   no enzyme is linked to this step in the database
4. gibberellin A37 + 2-oxoglutarate + dioxygen => gibberellin A36 + succinate + CO2 + H2O (EC 1.14.11; RXN-7590)
   no enzyme is linked to this step in the database
   follows step 2
5. gibberellin A36 + dioxygen + 2-oxoglutarate + NADP+ => gibberellin A4 + succinate + 2 CO2 + NADPH (EC 1.14.11; RXN-7591)
   enzyme: (gibberellin-36), 2-oxoglutarate:oxygen oxidoreductase, encoded by Sphfalx13G007800, Sphfalx10G083500, Sphfalx11G056700

Genes (3): Sphfalx13G007800, Sphfalx10G083500, Sphfalx11G056700

Identifier: PWY-5036
Pathway class: Gibberellin biosynthesis
Linked pathways: gibberellin A15 (open lactone form) -> gibberellin biosynthesis I (non C-3, non C-13 hydroxylation); gibberellin A12 -> GA12 biosynthesis
Evidence in the reference record: experimental
References: PMID 2236013

Summary (from the reference record of this pathway):
General information: At the time of this review, 136 fully characterized gibberellins (starting with GA1 [PMID 5638147]) have been identified in more than a hundred vascular plant species, seven bacteria and seven fungi [PMID 11986764]. Of these gibberellins only a few have biological activity. Many of the GAs identified early in the history of the discovery of these hormones are the ones which possess the highest biological activity. These include GA1, GA3, GA4, GA5, GA6 and GA7. GA1 is the most active GA for stem elongation in Zea mays and Pisum sativum, while GA4 is the most active GA in Cucurbitaceae and in Arabidopsis thaliana. GA3 (gibberellic acid), on the other hand, has been identified in more than 40 plants and is the major GA in the fungus Gibberella fujikuroi. GA3 is used commercially to promote seed germination, stem elongation and fruit growth. In Lolium, GA5 and GA6 have been shown to enhance flowering, whilst GA1 and GA4 enhanced stem elongation [PMID 12475622]. Gibberellins are diterpenes which, in higher plants, are synthesized in the plastids from glyceraldehyde-3-phosphate and pyruvate via the isopentenyl diphosphate (IPP). They all have either 19 or 20 carbon units grouped into either four or five ring systems (see C20 skeleton and C19 skeleton, respectively). The fifth ring is a lactone ring. GAs containing a tetracyclic ent-gibberellane structure (C20 skeleton) are called C20-GAs, whereas GAs containing a pentacyclic 20-nor-ent-gibberellane structure (C19 skeleton) are called C19-GAs. C20-GAs do not usually have biological activity but can be metabolized to active C19-GAs (note that not all C19-GAs are bioactive). Gibberellins are believed to be synthesized in young tissues of the shoot and also the developing seed. It is uncertain whether young root tissues also produce gibberellins. There is also some evidence that leaves may be the source of some biosynthesis. Active gibberellins show many physiological effects, each depending on the type of gibberellin present as well as the species of plant. Some of the physiological processes stimulated by gibberellins are: i) stimulation of stem elongation by stimulating cell division and elongation, ii) stimulation of bolting/flowering in response to long days, iii) interruption of seed dormancy in plants requiring stratification or light to induce germination, iv) stimulation of enzyme production (α-amylases) in germinating cereal grains for mobilization of seed reserves, v) induction of maleness in dioecious flowers (sex expression), vi) parthenocarpic (seedless) fruit development, and vii) delay of senescence in leaves and citrus fruits. Certain commercial chemicals which are used to stunt growth do so in part because they block the synthesis of gibberellins. Some of these chemicals are phosphon D, amo-1618, cycocel, ancymidol and paclobutrazol (more inhibitors of GA biosynthesis can be found in ). During active growth, the plant will maintain gibberellin homeostasis by metabolizing most gibberellins by rapid hydroxylation to inactive conjugates. Active gibberellin A3 is degraded much slower which helps to explain the symptoms observed in the disease bakanae caused by the rice pathogen Gibberella fujikuroi. This pathogen produces large amounts of GA3 which it secretes. Inactive conjugates might be stored or translocated via the phloem and xylem before their release (activation) at the proper time and in the proper tissue. This pathway: GA12, the first true gibberellin is synthesized in plastids (see GA12 biosynthesis). It is then further oxidized in the cytosol to a wide range of gibberellins. Depending on the sequence of hydroxylation at the 3β- and 13-positions, parallel pathways branch from GA12 to the C19-GAs, the number and prevalence of these branch pathways varying from species to species. The presence of the early C3-hydroxylation branch pathway, a pathway originating from GA12 and leading to the hydroxylated C19 GA4 via formation of GA14 has been demonstrated in particular in the developing seedlings and endosperm of the pumpkin Cucurbita maxima [PMID 6126862, 9286114]. It was also shown that GA15 could be the subject of C3-hydroxylation, thereby linking the C-3 hydroxylation pathway to the gibberellin biosynthesis I (non C-3, non C-13 hydroxylation). Enzymes: The reactions of this pathway are catalyzed by 2-oxoglutarate-dependent dioxygenases. The first enzyme, gibberellin 3β-hydroxylase catalyzes the hydroxylation of the C-3 carbon of GA12 or GA15. These enzymes generally have broad spectrum of substrates and do not therefore specifically catalyze the early C-3 hydroxylation but also the 3β-hydroxylation reactions of late C-3 hydroxylation pathways. (Note: one pumpkin enzyme encoded by G-9087, however, was shown to specifically catalyze the late C-3 hydroxylation of GA9 to GA4). Gibberellin 20-oxidase, catalyzes the removal of C-20, thereby forming the C19-skeleton in GA4. This enzyme performs the sequential oxidation of C-20 to the alcohol and aldehyde, followed by the removal of the C atom through formation of the 4, 10-lactone ring. The alcohol intermediates (GA15 and GA37) must be in their open lactone form (free alcohol) to be catalyzed by the enzyme. Those gibberellins are however extracted from plants in their closed δ-lactone form (gibberellin A15 (closed lactone form) and gibberellin A37 (closed lactone form)) which is no longer oxidized by GA20-oxidases. Although it is not certain whether this form occurs naturally in planta or is an artifact of the extraction procedure, it is interesting to note that spinach cell-free extracts contain an enzyme able to catalyze the conversion of the δ-lactone form to some free alcohol forms.
